# purpura

Organism: Mus musculus
Source: Rat Genome Database disease ontology annotations
Evidence codes: ISO sequence orthology

Purplish or brownish red discoloration, easily visible through the epidermis, caused by hemorrhage into the tissues. When the size of the discolorization is >2-3 cm it is generally called Ecchymoses (ECCHYMOSIS).

Genes annotated directly (12):
- Cd36 (CD36 molecule): ISO from ClinVar PMID:25741868
- Myrf (myelin regulatory factor): ISO from ClinVar
- Clpb (ClpB caseinolytic peptidase B): ISO from ClinVar PMID:16199547
- Nhs (NHS actin remodeling regulator): ISO from ClinVar PMID:14564667
- Cd46 (CD46 antigen, complement regulatory protein): ISO from ClinVar
- Spop (speckle-type BTB/POZ protein): ISO from ClinVar PMID:25741868
- Itgb3 (integrin beta 3): ISO from ClinVar PMID:16199547
- Setd5 (SET domain containing 5): ISO from ClinVar PMID:25741868
- Asxl3 (ASXL transcriptional regulator 3): ISO from ClinVar PMID:25741868
- Il13 (interleukin 13): susceptibility, ISO PMID:16166103
- Adamts13 (ADAM metallopeptidase with thrombospondin type 1 motif 13): ISO from ClinVar PMID:21676167
- Was (Wiskott-Aldrich syndrome): ISO from ClinVar PMID:11167787

Further genes annotated to more specific terms (62):
- Abcc2 (ATP-binding cassette, sub-family C member 2)
- Ace (angiotensin I converting enzyme)
- Agt (angiotensinogen)
- Alb (albumin)
- Ap3b1 (adaptor-related protein complex 3, beta 1 subunit)
- Ap4m1 (adaptor-related protein complex AP-4, mu 1)
- C3 (complement component 3)
- Ccl2 (C-C motif chemokine ligand 2)
- Cd40 (CD40 antigen)
- Cd40lg (CD40 ligand)
- Cd86 (CD86 antigen)
- Cfi (complement component factor i)
- Dnmt3a (DNA methyltransferase 3A)
- Dnmt3b (DNA methyltransferase 3B)
- Dock8 (dedicator of cytokinesis 8)
- Dpyd (dihydropyrimidine dehydrogenase)
- F3 (coagulation factor III, tissue factor)
- Fas (Fas cell surface death receptor)
- Fcgr2b (Fc receptor, IgG, low affinity IIb)
- Fcgr3 (Fc receptor, IgG, low affinity III)
- Fcgr4 (Fc receptor, IgG, low affinity IV)
- Gp1ba (glycoprotein 1b, alpha polypeptide)
- Gp9 (glycoprotein 9 platelet)
- Gstm1 (glutathione S-transferase, mu 1)
- Gstt1 (glutathione S-transferase, theta 1)
- H2-Aa (histocompatibility 2, class II antigen A, alpha)
- H2-Ab1 (histocompatibility 2, class II antigen A, beta 1)
- H2-Eb1 (histocompatibility 2, class II antigen E beta)
- Hmox1 (heme oxygenase 1)
- Igf1 (insulin-like growth factor 1)
- Ikzf1 (IKAROS family zinc finger 1)
- Il10 (interleukin 10)
- Il18 (interleukin 18)
- Il1a (interleukin 1 alpha)
- Il1b (interleukin 1 beta)
- Il1rn (interleukin 1 receptor antagonist)
- Il2 (interleukin 2)
- Il27 (interleukin 27)
- Il4 (interleukin 4)
- Il5 (interleukin 5)
- Itga2b (integrin alpha 2b)
- Kng1 (kininogen 1)
- Kng2 (kininogen 2)
- Lrba (LPS-responsive beige-like anchor)
- Mefv (Mediterranean fever)
- Mir130a (microRNA 130a)
- Mir409 (microRNA 409)
- Nfkb1 (nuclear factor of kappa light polypeptide gene enhancer in B cells 1, p105)
- Pecam1 (platelet/endothelial cell adhesion molecule 1)
- Pf4 (platelet factor 4)
- Pkd1 (polycystin 1, transient receptor potential channel interacting)
- Plat (plasminogen activator, tissue)
- Plau (plasminogen activator, urokinase)
- Pon1 (paraoxonase 1)
- Proc (protein C)
- Ptpn22 (protein tyrosine phosphatase, non-receptor type 22 (lymphoid))
- Socs1 (suppressor of cytokine signaling 1)
- Tfpi (tissue factor pathway inhibitor)
- Tgfb1 (transforming growth factor, beta 1)
- Thbd (thrombomodulin)
- Tnfrsf13b (tumor necrosis factor receptor superfamily, member 13b)
- Vwf (Von Willebrand factor)

Identifier: DOID:3326
Synonyms: petechiae; purpuras; purpuric disorder
Parent terms: is a blood coagulation disease; is a hemorrhagic disease; is a Skin Manifestations; is a Hemorrhage
Child terms with annotated genes: purpura fulminans (1); IgA vasculitis (17); Thrombocytopenic Purpura (52)
